Organism: Eragrostis curvula
Source: MapMan bin assignment (PLAZA 5.0)

Genes assigned to this bin (11):
EJB05_48446, EJB05_21701, EJB05_54170, EJB05_28170, EJB05_11751, EJB05_48440, EJB05_02996, EJB05_37102, EJB05_11752, EJB05_24913, EJB05_30013

MapMan bin: Protein modification > phosphorylation > protein serine/threonine phosphatase superfamily > PPM/PP2C Mn/Mg-dependent phosphatase families > clade E phosphatase
Identifier: 18.4.25.2.5
Parent bin: Protein modification > phosphorylation > protein serine/threonine phosphatase superfamily > PPM/PP2C Mn/Mg-dependent phosphatase families
